Organism: Brugia malayi. Proteins placed by automatic annotation (unreviewed entries).

Other members. Genes: Bma-pcyt-1 (Bm3191, A0A0J9XRQ8)

Pathway: phosphatidylcholine biosynthesis (phospholipid metabolism) in Brugia malayi.
